One subsystem of Path2Models BMID000000141930, a genome-scale metabolic model of Pyrenophora teres f. teres (strain 0-1): 6 reactions and 3 genes.
The model assigns no subsystems; reactions are grouped by the KEGG pathway of their KEGG reaction, so a group may be only a fragment of its pathway. Arrows are two-way because the pipeline did not curate directions.

1. R07771, EC 2.7.7.63
   AMP + a [lipoyl-carrier protein] N6-lipoyl-L-lysine <=> lipoyl-AMP(1-) + apoprotein  (intracellular)
   Genes: PTT_15181
   KEGG R07771

2. ATP:lipoate adenylyltransferase, EC 2.7.7.63
   H(+) + lipoate + ATP <=> diphosphate(3-) + lipoyl-AMP(1-)  (intracellular)
   Genes: PTT_15181
   KEGG R07770

3. lipoyl-[acp]:protein N6-lipoyltransferase, EC 2.3.1.181
   holo-[acyl-carrier protein] + a [lipoyl-carrier protein] N6-lipoyl-L-lysine <=> Lipoyl-[acp] + apoprotein  (intracellular)
   Genes: PTT_06036
   KEGG R07769

4. octanoyl-[acp]:sulfur sulfurtransferase, EC 2.8.1.8
   2 5'-deoxyadenosine + 2 L-methionine zwitterion + Lipoyl-[acp] <=> 2 S-adenosyl-L-methionine + 2 a sulfur acceptor + octanoyl-[acyl-carrier protein]  (intracellular)
   Genes: PTT_09528
   KEGG R07768

5. protein N6-(octanoyl)lysine:sulfur sulfurtransferase, EC 2.8.1.8
   2 5'-deoxyadenosine + 2 L-methionine zwitterion + a [lipoyl-carrier protein] N6-lipoyl-L-lysine <=> 2 S-adenosyl-L-methionine + Protein N6-(octanoyl)lysine + 2 a sulfur acceptor  (intracellular)
   Genes: PTT_09528
   KEGG R07767

6. octanoyl-[acp]:protein N6-octanoyltransferase, EC 2.3.1.181
   apoprotein + octanoyl-[acyl-carrier protein] <=> Protein N6-(octanoyl)lysine + holo-[acyl-carrier protein]  (intracellular)
   Genes: PTT_06036
   KEGG R07766

Genes: PTT_09528, PTT_06036, PTT_15181

Subsystem: Lipoic acid metabolism